Pathway: Biotin metabolism - Candidatus Profftia lariciata
KEGG pathway plar00780
Organism: Candidatus Profftia lariciata (Prokaryotes > Bacteria > Enterobacteria > Profftia)
Genes are placed on KEGG's reference pathway by orthology. The organism may not use every step.
Class: Metabolism > Metabolism of cofactors and vitamins

Biotin (vitamin H or vitamin B7) is the essential cofactor of biotin-dependent carboxylases, such as pyruvate carboxylase and acetyl-CoA carboxylase. Mammals cannot synthesize biotin, while in bacteria, fungi, and plants it is synthesized from pimelate thioester through different pathways. In E. coli and many organisms, pimelate thioester is derived from malonyl-ACP. The pathway starts with the methylation to malonyl-ACP methyl ester, followed by the fatty acid chain elongation cycle to form pimeloyl-ACP methyl ester, which is then demethylated to form pimeloyl-ACP. Pimeloyl-ACP is converted to biotin through the final four steps in the biotin bicyclic ring assembly, which are conserved among biotin-producing organisms. In B. subtilis, biotin is derived from pimeloyl-ACP formed by oxidative cleavage of long-chain acyl-ACPs. Some bacteria synthesize biotin from pimeloyl-CoA derived from pimelate. Biotin is covalently attached to biotin-dependent carboxylase by biotin protein ligase, also known as holocarboxylase synthase in mammals, to form an active holocarboxylase. After degradation of the biotinylated carboxylase into biocytin, it is further degraded by biotinidase to release free biotin, which is recycled in holocarboxylase synthesis. Biotin is catabolized by beta-oxidation of the valeric acid side chain or oxidation of sulfur in the heterocyclic ring.

Pimeloyl-ACP biosynthesis, BioC-BioH pathway, malonyl-ACP => pimeloyl-ACP (module M00572, partly present):
(1) Malonyl-[acyl-carrier protein] => Malonyl-[acp] methyl ester. Reaction R09543. No gene is listed for this step.
(2) Malonyl-[acp] methyl ester => 3-Ketoglutaryl-[acp] methyl ester. Malonyl-[acp] methyl ester + Malonyl-[acyl-carrier protein] <=> 3-Ketoglutaryl-[acp] methyl ester + CO2 + Acyl-carrier protein (R10115, EC 2.3.1.41). Catalysed by 3-oxoacyl-[acyl-carrier-protein] synthase I: fabB (GII40_00615).
(3) 3-Ketoglutaryl-[acp] methyl ester => 3-Hydroxyglutaryl-[acp] methyl ester. 3-Ketoglutaryl-[acp] methyl ester + NADPH + H+ <=> 3-Hydroxyglutaryl-[acp] methyl ester + NADP+ (R10116, EC 1.1.1.100). Catalysed by 3-oxoacyl-[acyl-carrier protein] reductase: fabG (GII40_00492).
(4) 3-Hydroxyglutaryl-[acp] methyl ester => Enoylglutaryl-[acp] methyl ester. 3-Hydroxyglutaryl-[acp] methyl ester <=> Enoylglutaryl-[acp] methyl ester + H2O (R10117, EC 4.2.1.59). Catalysed by 3-hydroxyacyl-[acyl-carrier-protein] dehydratase: fabZ (GII40_00354).
(5) Enoylglutaryl-[acp] methyl ester => Glutaryl-[acp] methyl ester. Enoylglutaryl-[acp] methyl ester + NADPH + H+ <=> Glutaryl-[acp] methyl ester + NADP+ (R10118, EC 1.3.1.10). Catalysed by enoyl-[acyl-carrier protein] reductase I: fabI (GII40_00238).
(6) Glutaryl-[acp] methyl ester => 3-Ketopimeloyl-[acp] methyl ester. Glutaryl-[acp] methyl ester + Malonyl-[acyl-carrier protein] <=> 3-Ketopimeloyl-[acp] methyl ester + CO2 + Acyl-carrier protein (R10119, EC 2.3.1.41). Catalysed by 3-oxoacyl-[acyl-carrier-protein] synthase I: fabB.
(7) 3-Ketopimeloyl-[acp] methyl ester => 3-Hydroxypimeloyl-[acp] methyl ester. 3-Ketopimeloyl-[acp] methyl ester + NADPH + H+ <=> 3-Hydroxypimeloyl-[acp] methyl ester + NADP+ (R10120, EC 1.1.1.100). Catalysed by 3-oxoacyl-[acyl-carrier protein] reductase: fabG.
(8) 3-Hydroxypimeloyl-[acp] methyl ester => Enoylpimeloyl-[acp] methyl ester. 3-Hydroxypimeloyl-[acp] methyl ester <=> Enoylpimeloyl-[acp] methyl ester + H2O (R10121, EC 4.2.1.59). Catalysed by 3-hydroxyacyl-[acyl-carrier-protein] dehydratase: fabZ.
(9) Enoylpimeloyl-[acp] methyl ester => Pimeloyl-[acyl-carrier protein] methyl ester. Enoylpimeloyl-[acp] methyl ester + NADPH + H+ <=> Pimeloyl-[acyl-carrier protein] methyl ester + NADP+ (R10122, EC 1.3.1.10). Catalysed by enoyl-[acyl-carrier protein] reductase I: fabI.
(10) Pimeloyl-[acyl-carrier protein] methyl ester => Pimeloyl-[acyl-carrier protein]. Reaction R09725. No gene is listed for this step.
